Benzoate degradation - Salipiger profundus
KEGG pathway tpro00362
Organism: Salipiger profundus (Prokaryotes > Bacteria > Alphaproteobacteria > Salipiger)
Genes are placed on KEGG's reference pathway by orthology. The organism may not use every step.
Class: Metabolism > Xenobiotics biodegradation and metabolism

[Catechol ortho-cleavage, catechol => 3-oxoadipate (module M00568, partly present)]
1. Catechol => cis,cis-Muconate. Reaction R00817. No gene is listed for this step.
2. cis,cis-Muconate <=> (S)-5-Oxo-2,5-dihydrofuran-2-acetate (R06989, EC 5.5.1.1). Catalysed by muconate cycloisomerase: Ga0080559_TMP1225.
3. (S)-5-Oxo-2,5-dihydrofuran-2-acetate <=> 2-Oxo-2,3-dihydrofuran-5-acetate. Reaction R06990. No gene is listed for this step.
4. 2-Oxo-2,3-dihydrofuran-5-acetate => 3-Oxoadipate. 2-Oxo-2,3-dihydrofuran-5-acetate + H2O <=> 3-Oxoadipate (R02991, EC 3.1.1.24). Catalysed by 3-oxoadipate enol-lactonase: Ga0080559_TMP1183, Ga0080559_TMP5089.

[Further reactions]
  Cyclohexane-1-carboxylate => trans-4-Hydroxycyclohexanecarboxylate. Cyclohexane-1-carboxylate + 2 Reduced ferredoxin + Oxygen + 2 H+ <=> trans-4-Hydroxycyclohexanecarboxylate + 2 Oxidized ferredoxin + H2O (R13327, EC 1.14.15.40). Catalysed by 3-phenylpropionate/trans-cinnamate dioxygenase ferredoxin reductase component: Ga0080559_TMP2340; ferredoxin, 2Fe-2S: Ga0080559_TMP592.
  3-Oxoadipate => 3-Oxoadipyl-CoA. Succinyl-CoA + 3-Oxoadipate <=> Succinate + 3-Oxoadipyl-CoA (R02990, EC 2.8.3.6). Catalysed by 3-oxoadipate CoA-transferase, alpha subunit: Ga0080559_TMP5093; 3-oxoadipate CoA-transferase, beta subunit: Ga0080559_TMP5092.
  3-Oxoadipyl-CoA => Succinyl-CoA + Acetyl-CoA. Succinyl-CoA + Acetyl-CoA <=> CoA + 3-Oxoadipyl-CoA (R00829, EC 2.3.1.174). Catalysed by 3-oxoadipyl-CoA thiolase: Ga0080559_TMP182, Ga0080559_TMP5091.
  3,4-Dihydroxybenzoate => 3-Carboxy-cis,cis-muconate. 3,4-Dihydroxybenzoate + Oxygen <=> 3-Carboxy-cis,cis-muconate (R01631, EC 1.13.11.3). Catalysed by protocatechuate 3,4-dioxygenase, alpha subunit: Ga0080559_TMP5086; protocatechuate 3,4-dioxygenase, beta subunit: Ga0080559_TMP5087.
  3-Carboxy-cis,cis-muconate => 2-Carboxy-2,5-dihydro-5-oxofuran-2-acetate. 2-Carboxy-2,5-dihydro-5-oxofuran-2-acetate <=> 3-Carboxy-cis,cis-muconate (R03307, EC 5.5.1.2). Catalysed by 3-carboxy-cis,cis-muconate cycloisomerase: Ga0080559_TMP1185, Ga0080559_TMP5085.
  2-Carboxy-2,5-dihydro-5-oxofuran-2-acetate <=> 2-Oxo-2,3-dihydrofuran-5-acetate. 2-Carboxy-2,5-dihydro-5-oxofuran-2-acetate <=> 2-Oxo-2,3-dihydrofuran-5-acetate + CO2 (R03470, EC 4.1.1.44). Catalysed by 4-carboxymuconolactone decarboxylase: Ga0080559_TMP1261, Ga0080559_TMP2201, Ga0080559_TMP4198, Ga0080559_TMP4773, Ga0080559_TMP5088.
  Parapyruvate => Pyruvate. Parapyruvate <=> 2 Pyruvate (R00008, EC 4.1.3.17). Catalysed by 4-hydroxy-4-methyl-2-oxoglutarate aldolase: Ga0080559_TMP3337.
  3-Hydroxypimeloyl-CoA => 3-Oxopimeloyl-CoA. 3-Hydroxypimeloyl-CoA + NAD+ <=> 3-Oxopimeloyl-CoA + NADH + H+ (R05305, EC 1.1.1.35). Catalysed by 3-hydroxyacyl-CoA dehydrogenase / enoyl-CoA hydratase / 3-hydroxybutyryl-CoA epimerase: Ga0080559_TMP3452; 3-hydroxyacyl-CoA dehydrogenase: Ga0080559_TMP994.
  Glutaryl-CoA => Crotonoyl-CoA. Glutaryl-CoA + Electron-transferring flavoprotein <=> Crotonoyl-CoA + Reduced electron-transferring flavoprotein + CO2 (R02488, EC 1.3.8.6). Catalysed by glutaryl-CoA dehydrogenase: Ga0080559_TMP3450.
  Crotonoyl-CoA => (S)-3-Hydroxybutanoyl-CoA. (S)-3-Hydroxybutanoyl-CoA <=> Crotonoyl-CoA + H2O (R03026, EC 4.2.1.17). Catalysed by 3-hydroxyacyl-CoA dehydrogenase / enoyl-CoA hydratase / 3-hydroxybutyryl-CoA epimerase: Ga0080559_TMP3452.
  (S)-3-Hydroxybutanoyl-CoA => Acetoacetyl-CoA. (S)-3-Hydroxybutanoyl-CoA + NADP+ <=> Acetoacetyl-CoA + NADPH + H+ (R01976, EC 1.1.1.157). Catalysed by 3-hydroxybutyryl-CoA dehydrogenase: Ga0080559_TMP2642, Ga0080559_TMP4203, Ga0080559_TMP5115.
  Acetoacetyl-CoA => Acetyl-CoA. 2 Acetyl-CoA <=> CoA + Acetoacetyl-CoA (R00238, EC 2.3.1.9). Catalysed by acetyl-CoA C-acetyltransferase: Ga0080559_TMP1277, Ga0080559_TMP2361, Ga0080559_TMP3179, Ga0080559_TMP3453, Ga0080559_TMP3603, Ga0080559_TMP4182, Ga0080559_TMP4205.
  4-Carboxy-4-hydroxy-2-oxoadipate <=> Oxaloacetate + Pyruvate (R00350, EC 4.1.3.17). Catalysed by 4-hydroxy-4-methyl-2-oxoglutarate aldolase: Ga0080559_TMP3337.
